EPB41L4B: predicted functional interactions
Reactome functional interaction network. Organism: Homo sapiens.

- EPB41L4B has a predicted functional interaction (classifier score) with EPB41L3 (0.89).